Propanoate degradation in Klebsiella pneumoniae subsp. pneumoniae MGH 78578

Class: Organic acid metabolism. Proteins placed by automatic annotation (unreviewed entries).

Member: aconitate hydratase (EC 4.2.1.3); 2-methylisocitrate dehydratase (EC 4.2.1.99). Genes: acnB (KPN_00124, A6T4R3)
  citrate = D-threo-isocitrate [RHEA:10336]
  (2S,3R)-3-hydroxybutane-1,2,3-tricarboxylate = 2-methyl-cis-aconitate + H2O [RHEA:17941]
